A KEGG organism pathway
Organism: Anopheles coustani (Eukaryotes > Animals > Insects > Diptera)
Genes are placed on KEGG's reference pathway by orthology. The organism may not use every step.
Only part of this genome's gene assignments is listed here.

Genes:
- 131269862: large subunit 28S/25S ribosomal RNA [K01982]
- 131269863: large subunit 28S/25S ribosomal RNA [K01982]
- 131269864: large subunit 28S/25S ribosomal RNA [K01982]
- 131269865: large subunit 28S/25S ribosomal RNA [K01982]
- 131269866: large subunit 28S/25S ribosomal RNA [K01982]
- 131269867: large subunit 28S/25S ribosomal RNA [K01982]
- 131269869: large subunit 28S/25S ribosomal RNA [K01982]
- 131269870: large subunit 28S/25S ribosomal RNA [K01982]
- 131269871: large subunit 28S/25S ribosomal RNA [K01982]
- 131269872: large subunit 28S/25S ribosomal RNA [K01982]
- 131269880: large subunit 28S/25S ribosomal RNA [K01982]
- 131269882: large subunit 28S/25S ribosomal RNA [K01982]
- 131269885: large subunit 28S/25S ribosomal RNA [K01982]
- 131269887: large subunit 28S/25S ribosomal RNA [K01982]
- 131269888: large subunit 28S/25S ribosomal RNA [K01982]
- 131269893: large subunit 28S/25S ribosomal RNA [K01982]
- 131269895: large subunit 28S/25S ribosomal RNA [K01982]
- 131269897: large subunit 28S/25S ribosomal RNA [K01982]
- 131269899: large subunit 28S/25S ribosomal RNA [K01982]
- 131269900: large subunit 28S/25S ribosomal RNA [K01982]
- 131269903: large subunit 28S/25S ribosomal RNA [K01982]
- 131269905: large subunit 28S/25S ribosomal RNA [K01982]
- 131269908: large subunit 28S/25S ribosomal RNA [K01982]
- 131269910: large subunit 28S/25S ribosomal RNA [K01982]
- 131269912: large subunit 28S/25S ribosomal RNA [K01982]
- 131269918: large subunit 28S/25S ribosomal RNA [K01982]
- 131269919: large subunit 28S/25S ribosomal RNA [K01982]
- 131269937: large subunit 28S/25S ribosomal RNA [K01982]
- 131269938: large subunit 28S/25S ribosomal RNA [K01982]
- 131269939: large subunit 28S/25S ribosomal RNA [K01982]
- 131269940: large subunit 28S/25S ribosomal RNA [K01982]
- 131269941: large subunit 28S/25S ribosomal RNA [K01982]
- 131269942: large subunit 28S/25S ribosomal RNA [K01982]
- 131269943: large subunit 28S/25S ribosomal RNA [K01982]
- 131269944: large subunit 28S/25S ribosomal RNA [K01982]
- 131269946: large subunit 28S/25S ribosomal RNA [K01982]
- 131269947: large subunit 28S/25S ribosomal RNA [K01982]
- 131269948: large subunit 28S/25S ribosomal RNA [K01982]
- 131269949: large subunit 28S/25S ribosomal RNA [K01982]
- 131269950: large subunit 28S/25S ribosomal RNA [K01982]
- 131269953: large subunit 28S/25S ribosomal RNA [K01982]
- 131269955: large subunit 28S/25S ribosomal RNA [K01982]
- 131269957: large subunit 28S/25S ribosomal RNA [K01982]
- 131269959: large subunit 28S/25S ribosomal RNA [K01982]
- 131269961: large subunit 28S/25S ribosomal RNA [K01982]
- 131269965: large subunit 28S/25S ribosomal RNA [K01982]
- 131269968: large subunit 28S/25S ribosomal RNA [K01982]
- 131269969: large subunit 28S/25S ribosomal RNA [K01982]
- 131269972: large subunit 28S/25S ribosomal RNA [K01982]
- 131269974: large subunit 28S/25S ribosomal RNA [K01982]
- 131269976: large subunit 28S/25S ribosomal RNA [K01982]
- 131269978: large subunit 28S/25S ribosomal RNA [K01982]
- 131269981: large subunit 28S/25S ribosomal RNA [K01982]
- 131269996: large subunit 28S/25S ribosomal RNA [K01982]
- 131269997: large subunit 28S/25S ribosomal RNA [K01982]
- 131269999: large subunit 28S/25S ribosomal RNA [K01982]
- 131270001: large subunit 28S/25S ribosomal RNA [K01982]
- 131270002: large subunit 28S/25S ribosomal RNA [K01982]
- 131270003: large subunit 28S/25S ribosomal RNA [K01982]
- 131270004: large subunit 28S/25S ribosomal RNA [K01982]
- 131270005: large subunit 28S/25S ribosomal RNA [K01982]
- 131270006: large subunit 28S/25S ribosomal RNA [K01982]
- 131270012: large subunit 28S/25S ribosomal RNA [K01982]
- 131270013: large subunit 28S/25S ribosomal RNA [K01982]
- 131270018: large subunit 28S/25S ribosomal RNA [K01982]
- 131270020: large subunit 28S/25S ribosomal RNA [K01982]
- 131270023: large subunit 28S/25S ribosomal RNA [K01982]
- 131270024: large subunit 28S/25S ribosomal RNA [K01982]
- 131270026: large subunit 28S/25S ribosomal RNA [K01982]
- 131270028: large subunit 28S/25S ribosomal RNA [K01982]
- 131270032: large subunit 28S/25S ribosomal RNA [K01982]
- 131270034: large subunit 28S/25S ribosomal RNA [K01982]
- 131270036: large subunit 28S/25S ribosomal RNA [K01982]
- 131270041: large subunit 28S/25S ribosomal RNA [K01982]
- 131270043: large subunit 28S/25S ribosomal RNA [K01982]
- 131270060: large subunit 28S/25S ribosomal RNA [K01982]
- 131270061: large subunit 28S/25S ribosomal RNA [K01982]
- 131270064: large subunit 28S/25S ribosomal RNA [K01982]
- 131270065: large subunit 28S/25S ribosomal RNA [K01982]
- 131270066: large subunit 28S/25S ribosomal RNA [K01982]
- 131270067: large subunit 28S/25S ribosomal RNA [K01982]
- 131270068: large subunit 28S/25S ribosomal RNA [K01982]
- 131270069: large subunit 28S/25S ribosomal RNA [K01982]
- 131270070: large subunit 28S/25S ribosomal RNA [K01982]
- 131270071: large subunit 28S/25S ribosomal RNA [K01982]
- 131270072: large subunit 28S/25S ribosomal RNA [K01982]
- 131270074: large subunit 28S/25S ribosomal RNA [K01982]
- 131270076: large subunit 28S/25S ribosomal RNA [K01982]
- 131270081: large subunit 28S/25S ribosomal RNA [K01982]
- 131270082: large subunit 28S/25S ribosomal RNA [K01982]
- 131270087: large subunit 28S/25S ribosomal RNA [K01982]
- 131270091: large subunit 28S/25S ribosomal RNA [K01982]
- 131270094: large subunit 28S/25S ribosomal RNA [K01982]
- 131270096: large subunit 28S/25S ribosomal RNA [K01982]
- 131270098: large subunit 28S/25S ribosomal RNA [K01982]
- 131270100: large subunit 28S/25S ribosomal RNA [K01982]
- 131270102: large subunit 28S/25S ribosomal RNA [K01982]
- 131270105: large subunit 28S/25S ribosomal RNA [K01982]
- 131270106: large subunit 28S/25S ribosomal RNA [K01982]
- 131270107: large subunit 28S/25S ribosomal RNA [K01982]
- 131270109: large subunit 28S/25S ribosomal RNA [K01982]
- 131270118: large subunit 28S/25S ribosomal RNA [K01982]
- 131270119: large subunit 28S/25S ribosomal RNA [K01982]
- 131270122: large subunit 28S/25S ribosomal RNA [K01982]
- 131270123: large subunit 28S/25S ribosomal RNA [K01982]
- 131270126: large subunit 28S/25S ribosomal RNA [K01982]
- 131270129: large subunit 28S/25S ribosomal RNA [K01982]
- 131270130: large subunit 28S/25S ribosomal RNA [K01982]
- 131270132: large subunit 28S/25S ribosomal RNA [K01982]
- 131270137: large subunit 28S/25S ribosomal RNA [K01982]
- 131270146: large subunit 28S/25S ribosomal RNA [K01982]
- 131270147: large subunit 28S/25S ribosomal RNA [K01982]
- 131270148: large subunit 28S/25S ribosomal RNA [K01982]
- 131270149: large subunit 28S/25S ribosomal RNA [K01982]
- 131270150: large subunit 28S/25S ribosomal RNA [K01982]
- 131270151: large subunit 28S/25S ribosomal RNA [K01982]
- 131270153: large subunit 28S/25S ribosomal RNA [K01982]
- 131270161: large subunit 28S/25S ribosomal RNA [K01982]
- 131270163: large subunit 28S/25S ribosomal RNA [K01982]
- 131270165: large subunit 28S/25S ribosomal RNA [K01982]
- 131270167: large subunit 28S/25S ribosomal RNA [K01982]
- 131270170: large subunit 28S/25S ribosomal RNA [K01982]
- 131270173: large subunit 28S/25S ribosomal RNA [K01982]
- 131270175: large subunit 28S/25S ribosomal RNA [K01982]
- 131270177: large subunit 28S/25S ribosomal RNA [K01982]
- 131270183: large subunit 28S/25S ribosomal RNA [K01982]
- 131270184: large subunit 28S/25S ribosomal RNA [K01982]
- 131270185: large subunit 28S/25S ribosomal RNA [K01982]
- 131270186: large subunit 28S/25S ribosomal RNA [K01982]
- 131270195: large subunit 28S/25S ribosomal RNA [K01982]
- 131270198: large subunit 28S/25S ribosomal RNA [K01982]
- 131270200: large subunit 28S/25S ribosomal RNA [K01982]
- 131270202: large subunit 28S/25S ribosomal RNA [K01982]
- 131270217: large subunit 28S/25S ribosomal RNA [K01982]
- 131270218: large subunit 28S/25S ribosomal RNA [K01982]
- 131270220: large subunit 28S/25S ribosomal RNA [K01982]
- 131270221: large subunit 28S/25S ribosomal RNA [K01982]
- 131270222: large subunit 28S/25S ribosomal RNA [K01982]
- 131270224: large subunit 28S/25S ribosomal RNA [K01982]
- 131270225: large subunit 28S/25S ribosomal RNA [K01982]
- 131270226: large subunit 28S/25S ribosomal RNA [K01982]
- 131270227: large subunit 28S/25S ribosomal RNA [K01982]
- 131270228: large subunit 28S/25S ribosomal RNA [K01982]
- 131270229: large subunit 28S/25S ribosomal RNA [K01982]
- 131270237: large subunit 28S/25S ribosomal RNA [K01982]
- 131270238: large subunit 28S/25S ribosomal RNA [K01982]
- 131270239: large subunit 28S/25S ribosomal RNA [K01982]
- 131270240: large subunit 28S/25S ribosomal RNA [K01982]
- 131270242: large subunit 28S/25S ribosomal RNA [K01982]
- 131270252: large subunit 28S/25S ribosomal RNA [K01982]
- 131270253: large subunit 28S/25S ribosomal RNA [K01982]
- 131270254: large subunit 28S/25S ribosomal RNA [K01982]
- 131270256: large subunit 28S/25S ribosomal RNA [K01982]
- 131270273: large subunit 28S/25S ribosomal RNA [K01982]
- 131270274: large subunit 28S/25S ribosomal RNA [K01982]
- 131270275: large subunit 28S/25S ribosomal RNA [K01982]
- 131270276: large subunit 28S/25S ribosomal RNA [K01982]
- 131270277: large subunit 28S/25S ribosomal RNA [K01982]
- 131270279: large subunit 28S/25S ribosomal RNA [K01982]
- 131270281: large subunit 28S/25S ribosomal RNA [K01982]
- 131270282: large subunit 28S/25S ribosomal RNA [K01982]
- 131270283: large subunit 28S/25S ribosomal RNA [K01982]
- 131270284: large subunit 28S/25S ribosomal RNA [K01982]
- 131270285: large subunit 28S/25S ribosomal RNA [K01982]
- 131270293: large subunit 28S/25S ribosomal RNA [K01982]
- 131270295: large subunit 28S/25S ribosomal RNA [K01982]
- 131270296: large subunit 28S/25S ribosomal RNA [K01982]
- 131270297: large subunit 28S/25S ribosomal RNA [K01982]
- 131270298: large subunit 28S/25S ribosomal RNA [K01982]
- 131270299: large subunit 28S/25S ribosomal RNA [K01982]
- 131270300: large subunit 28S/25S ribosomal RNA [K01982]
- 131270309: large subunit 28S/25S ribosomal RNA [K01982]
- 131270312: large subunit 28S/25S ribosomal RNA [K01982]
- 131270313: large subunit 28S/25S ribosomal RNA [K01982]
- 131270314: large subunit 28S/25S ribosomal RNA [K01982]
- 131270315: large subunit 28S/25S ribosomal RNA [K01982]
- 131270316: large subunit 28S/25S ribosomal RNA [K01982]
- 131270327: large subunit 28S/25S ribosomal RNA [K01982]
- 131270328: large subunit 28S/25S ribosomal RNA [K01982]
- 131270329: large subunit 28S/25S ribosomal RNA [K01982]
- 131270330: large subunit 28S/25S ribosomal RNA [K01982]
- 131270331: large subunit 28S/25S ribosomal RNA [K01982]
- 131270333: large subunit 28S/25S ribosomal RNA [K01982]
- 131270334: large subunit 28S/25S ribosomal RNA [K01982]
- 131270336: large subunit 28S/25S ribosomal RNA [K01982]
- 131270342: large subunit 28S/25S ribosomal RNA [K01982]
- 131270344: large subunit 28S/25S ribosomal RNA [K01982]
- 131270345: large subunit 28S/25S ribosomal RNA [K01982]
- 131270346: large subunit 28S/25S ribosomal RNA [K01982]
- 131270351: large subunit 28S/25S ribosomal RNA [K01982]
- 131270352: large subunit 28S/25S ribosomal RNA [K01982]
- 131270353: large subunit 28S/25S ribosomal RNA [K01982]
- 131270361: large subunit 28S/25S ribosomal RNA [K01982]
- 131270362: large subunit 28S/25S ribosomal RNA [K01982]
- 131270363: large subunit 28S/25S ribosomal RNA [K01982]
- 131270364: large subunit 28S/25S ribosomal RNA [K01982]
- 131270365: large subunit 28S/25S ribosomal RNA [K01982]
- 131270366: large subunit 28S/25S ribosomal RNA [K01982]
- 131270367: large subunit 28S/25S ribosomal RNA [K01982]
- 131270368: large subunit 28S/25S ribosomal RNA [K01982]
- 131270379: large subunit 28S/25S ribosomal RNA [K01982]
- 131270380: large subunit 28S/25S ribosomal RNA [K01982]
- 131270381: large subunit 28S/25S ribosomal RNA [K01982]
- 131270382: large subunit 28S/25S ribosomal RNA [K01982]
- 131270384: large subunit 28S/25S ribosomal RNA [K01982]
- 131270385: large subunit 28S/25S ribosomal RNA [K01982]
- 131270387: large subunit 28S/25S ribosomal RNA [K01982]
- 131270388: large subunit 28S/25S ribosomal RNA [K01982]
- 131270396: large subunit 28S/25S ribosomal RNA [K01982]
- 131270397: large subunit 28S/25S ribosomal RNA [K01982]
- 131270398: large subunit 28S/25S ribosomal RNA [K01982]
- 131270399: large subunit 28S/25S ribosomal RNA [K01982]
- 131270400: large subunit 28S/25S ribosomal RNA [K01982]
- 131270408: large subunit 28S/25S ribosomal RNA [K01982]
- 131270409: large subunit 28S/25S ribosomal RNA [K01982]
- 131270410: large subunit 28S/25S ribosomal RNA [K01982]
- 131270420: large subunit 28S/25S ribosomal RNA [K01982]
- 131270421: large subunit 28S/25S ribosomal RNA [K01982]
- 131270422: large subunit 28S/25S ribosomal RNA [K01982]
- 131270423: large subunit 28S/25S ribosomal RNA [K01982]
- 131270424: large subunit 28S/25S ribosomal RNA [K01982]
- 131270425: large subunit 28S/25S ribosomal RNA [K01982]
- 131270426: large subunit 28S/25S ribosomal RNA [K01982]
- 131270427: large subunit 28S/25S ribosomal RNA [K01982]
- 131270452: large subunit 28S/25S ribosomal RNA [K01982]
- 131270454: large subunit 28S/25S ribosomal RNA [K01982]
- 131270458: large subunit 28S/25S ribosomal RNA [K01982]
- 131270465: large subunit 28S/25S ribosomal RNA [K01982]
- 131270466: large subunit 28S/25S ribosomal RNA [K01982]
- 131270467: large subunit 28S/25S ribosomal RNA [K01982]
- 131270468: large subunit 28S/25S ribosomal RNA [K01982]
- 131270469: large subunit 28S/25S ribosomal RNA [K01982]
- 131270477: large subunit 28S/25S ribosomal RNA [K01982]
- 131270478: large subunit 28S/25S ribosomal RNA [K01982]
- 131270479: large subunit 28S/25S ribosomal RNA [K01982]
- 131270488: large subunit 28S/25S ribosomal RNA [K01982]
- 131270490: large subunit 28S/25S ribosomal RNA [K01982]
- 131270491: large subunit 28S/25S ribosomal RNA [K01982]
- 131270492: large subunit 28S/25S ribosomal RNA [K01982]
- 131270493: large subunit 28S/25S ribosomal RNA [K01982]
- 131270500: large subunit 28S/25S ribosomal RNA [K01982]
- 131270502: large subunit 28S/25S ribosomal RNA [K01982]
- 131270504: large subunit 28S/25S ribosomal RNA [K01982]
- 131270505: large subunit 28S/25S ribosomal RNA [K01982]
- 131270506: large subunit 28S/25S ribosomal RNA [K01982]
- 131270507: large subunit 28S/25S ribosomal RNA [K01982]
- 131270518: large subunit 28S/25S ribosomal RNA [K01982]
- 131270519: large subunit 28S/25S ribosomal RNA [K01982]
- 131270520: large subunit 28S/25S ribosomal RNA [K01982]
- 131270521: large subunit 28S/25S ribosomal RNA [K01982]
- 131270522: large subunit 28S/25S ribosomal RNA [K01982]
- 131270523: large subunit 28S/25S ribosomal RNA [K01982]
- 131270525: large subunit 28S/25S ribosomal RNA [K01982]
- 131270526: large subunit 28S/25S ribosomal RNA [K01982]
- 131270527: large subunit 28S/25S ribosomal RNA [K01982]
- 131270531: large subunit 28S/25S ribosomal RNA [K01982]
- 131270532: large subunit 28S/25S ribosomal RNA [K01982]
- 131270534: large subunit 28S/25S ribosomal RNA [K01982]
- 131270536: large subunit 28S/25S ribosomal RNA [K01982]
- 131270545: large subunit 28S/25S ribosomal RNA [K01982]
- 131270546: large subunit 28S/25S ribosomal RNA [K01982]
- 131270547: large subunit 28S/25S ribosomal RNA [K01982]
- 131270548: large subunit 28S/25S ribosomal RNA [K01982]
- 131270550: large subunit 28S/25S ribosomal RNA [K01982]
- 131270551: large subunit 28S/25S ribosomal RNA [K01982]
- 131270567: large subunit 28S/25S ribosomal RNA [K01982]
- 131270569: large subunit 28S/25S ribosomal RNA [K01982]
- 131270570: large subunit 28S/25S ribosomal RNA [K01982]
- 131270571: large subunit 28S/25S ribosomal RNA [K01982]
- 131270572: large subunit 28S/25S ribosomal RNA [K01982]
- 131270573: large subunit 28S/25S ribosomal RNA [K01982]
- 131270574: large subunit 28S/25S ribosomal RNA [K01982]
- 131270575: large subunit 28S/25S ribosomal RNA [K01982]
- 131270586: large subunit 28S/25S ribosomal RNA [K01982]
- 131270587: large subunit 28S/25S ribosomal RNA [K01982]
- 131270588: large subunit 28S/25S ribosomal RNA [K01982]
- 131270589: large subunit 28S/25S ribosomal RNA [K01982]
- 131270590: large subunit 28S/25S ribosomal RNA [K01982]
- 131270598: large subunit 28S/25S ribosomal RNA [K01982]
- 131270599: large subunit 28S/25S ribosomal RNA [K01982]
- 131270600: large subunit 28S/25S ribosomal RNA [K01982]
- 131270601: large subunit 28S/25S ribosomal RNA [K01982]
- 131270606: large subunit 28S/25S ribosomal RNA [K01982]
- 131270607: large subunit 28S/25S ribosomal RNA [K01982]
- 131270608: large subunit 28S/25S ribosomal RNA [K01982]
- 131270616: large subunit 28S/25S ribosomal RNA [K01982]
- 131270617: large subunit 28S/25S ribosomal RNA [K01982]
- 131270618: large subunit 28S/25S ribosomal RNA [K01982]
- 131270619: large subunit 28S/25S ribosomal RNA [K01982]
- 131270620: large subunit 28S/25S ribosomal RNA [K01982]
- 131270621: large subunit 28S/25S ribosomal RNA [K01982]
- 131270632: large subunit 28S/25S ribosomal RNA [K01982]
- 131270633: large subunit 28S/25S ribosomal RNA [K01982]
- 131270634: large subunit 28S/25S ribosomal RNA [K01982]
- 131270635: large subunit 28S/25S ribosomal RNA [K01982]
- 131270636: large subunit 28S/25S ribosomal RNA [K01982]
- 131270637: large subunit 28S/25S ribosomal RNA [K01982]
- 131270639: large subunit 28S/25S ribosomal RNA [K01982]
- 131270645: large subunit 28S/25S ribosomal RNA [K01982]
- 131270646: large subunit 28S/25S ribosomal RNA [K01982]
- 131270647: large subunit 28S/25S ribosomal RNA [K01982]
- 131270648: large subunit 28S/25S ribosomal RNA [K01982]
- 131270656: large subunit 28S/25S ribosomal RNA [K01982]
- 131270657: large subunit 28S/25S ribosomal RNA [K01982]
- 131270659: large subunit 28S/25S ribosomal RNA [K01982]
- 131270661: large subunit 28S/25S ribosomal RNA [K01982]
- 131270662: large subunit 28S/25S ribosomal RNA [K01982]
- 131270670: large subunit 28S/25S ribosomal RNA [K01982]
- 131270672: large subunit 28S/25S ribosomal RNA [K01982]
- 131270673: large subunit 28S/25S ribosomal RNA [K01982]
- 131270675: large subunit 28S/25S ribosomal RNA [K01982]
- 131270676: large subunit 28S/25S ribosomal RNA [K01982]
- 131270682: large subunit 28S/25S ribosomal RNA [K01982]
- 131270684: large subunit 28S/25S ribosomal RNA [K01982]
- 131270685: large subunit 28S/25S ribosomal RNA [K01982]
- 131270686: large subunit 28S/25S ribosomal RNA [K01982]
- 131270694: large subunit 28S/25S ribosomal RNA [K01982]
- 131270695: large subunit 28S/25S ribosomal RNA [K01982]
- 131270696: large subunit 28S/25S ribosomal RNA [K01982]
- 131270718: large subunit 28S/25S ribosomal RNA [K01982]
- 131270720: large subunit 28S/25S ribosomal RNA [K01982]
- 131270721: large subunit 28S/25S ribosomal RNA [K01982]
- 131270722: large subunit 28S/25S ribosomal RNA [K01982]
- 131270723: large subunit 28S/25S ribosomal RNA [K01982]
- 131270729: large subunit 28S/25S ribosomal RNA [K01982]
- 131270734: large subunit 28S/25S ribosomal RNA [K01982]
- 131270735: large subunit 28S/25S ribosomal RNA [K01982]
- 131270737: large subunit 28S/25S ribosomal RNA [K01982]
- 131270738: large subunit 28S/25S ribosomal RNA [K01982]
- 131270739: large subunit 28S/25S ribosomal RNA [K01982]
- 131270745: large subunit 28S/25S ribosomal RNA [K01982]
- 131270746: large subunit 28S/25S ribosomal RNA [K01982]
- 131270748: large subunit 28S/25S ribosomal RNA [K01982]
- 131270749: large subunit 28S/25S ribosomal RNA [K01982]
- 131270754: large subunit 28S/25S ribosomal RNA [K01982]
- 131270756: large subunit 28S/25S ribosomal RNA [K01982]
- 131270757: large subunit 28S/25S ribosomal RNA [K01982]
- 131270758: large subunit 28S/25S ribosomal RNA [K01982]
- 131270765: large subunit 28S/25S ribosomal RNA [K01982]
- 131270767: large subunit 28S/25S ribosomal RNA [K01982]
- 131270768: large subunit 28S/25S ribosomal RNA [K01982]
- 131270774: large subunit 28S/25S ribosomal RNA [K01982]
- 131270775: large subunit 28S/25S ribosomal RNA [K01982]
- 131270777: large subunit 28S/25S ribosomal RNA [K01982]
- 131270779: large subunit 28S/25S ribosomal RNA [K01982]
- 131270780: large subunit 28S/25S ribosomal RNA [K01982]
- 131270785: large subunit 28S/25S ribosomal RNA [K01982]
- 131270786: large subunit 28S/25S ribosomal RNA [K01982]
- 131270787: large subunit 28S/25S ribosomal RNA [K01982]
- 131270788: large subunit 28S/25S ribosomal RNA [K01982]
- 131270801: large subunit 28S/25S ribosomal RNA [K01982]
- 131270802: large subunit 28S/25S ribosomal RNA [K01982]
- 131270803: large subunit 28S/25S ribosomal RNA [K01982]
- 131270804: large subunit 28S/25S ribosomal RNA [K01982]
- 131270806: large subunit 28S/25S ribosomal RNA [K01982]
- 131270807: large subunit 28S/25S ribosomal RNA [K01982]
- 131270808: large subunit 28S/25S ribosomal RNA [K01982]
- 131270809: large subunit 28S/25S ribosomal RNA [K01982]
- 131270815: large subunit 28S/25S ribosomal RNA [K01982]
- 131270822: large subunit 28S/25S ribosomal RNA [K01982]
- 131270823: large subunit 28S/25S ribosomal RNA [K01982]
- 131270824: large subunit 28S/25S ribosomal RNA [K01982]
- 131270827: large subunit 28S/25S ribosomal RNA [K01982]
- 131270828: large subunit 28S/25S ribosomal RNA [K01982]
- 131270829: large subunit 28S/25S ribosomal RNA [K01982]
- 131270835: large subunit 28S/25S ribosomal RNA [K01982]
- 131270836: large subunit 28S/25S ribosomal RNA [K01982]
- 131270839: large subunit 28S/25S ribosomal RNA [K01982]
- 131270840: large subunit 28S/25S ribosomal RNA [K01982]
- 131270844: large subunit 28S/25S ribosomal RNA [K01982]
- 131270845: large subunit 28S/25S ribosomal RNA [K01982]
- 131270850: large subunit 28S/25S ribosomal RNA [K01982]
- 131270855: large subunit 28S/25S ribosomal RNA [K01982]
- 131270856: large subunit 28S/25S ribosomal RNA [K01982]
- 131270857: large subunit 28S/25S ribosomal RNA [K01982]
- 131270859: large subunit 28S/25S ribosomal RNA [K01982]
- 131270866: large subunit 28S/25S ribosomal RNA [K01982]
- 131270867: large subunit 28S/25S ribosomal RNA [K01982]
- 131270886: large subunit 28S/25S ribosomal RNA [K01982]
- 131270887: large subunit 28S/25S ribosomal RNA [K01982]
- 131270889: large subunit 28S/25S ribosomal RNA [K01982]
- 131270891: large subunit 28S/25S ribosomal RNA [K01982]
- 131270892: large subunit 28S/25S ribosomal RNA [K01982]
- 131270893: large subunit 28S/25S ribosomal RNA [K01982]
- 131270894: large subunit 28S/25S ribosomal RNA [K01982]
- 131270895: large subunit 28S/25S ribosomal RNA [K01982]
- 131270896: large subunit 28S/25S ribosomal RNA [K01982]
- 131270897: large subunit 28S/25S ribosomal RNA [K01982]
- 131270898: large subunit 28S/25S ribosomal RNA [K01982]
- 131270899: large subunit 28S/25S ribosomal RNA [K01982]
- 131270900: large subunit 28S/25S ribosomal RNA [K01982]
- 131270903: large subunit 28S/25S ribosomal RNA [K01982]
- 131270905: large subunit 28S/25S ribosomal RNA [K01982]
- 131270906: large subunit 28S/25S ribosomal RNA [K01982]
- 131270907: large subunit 28S/25S ribosomal RNA [K01982]
- 131270912: large subunit 28S/25S ribosomal RNA [K01982]
- 131270913: large subunit 28S/25S ribosomal RNA [K01982]
- 131270914: large subunit 28S/25S ribosomal RNA [K01982]
- 131270915: large subunit 28S/25S ribosomal RNA [K01982]
- 131270921: large subunit 28S/25S ribosomal RNA [K01982]
- 131270922: large subunit 28S/25S ribosomal RNA [K01982]
- 131270923: large subunit 28S/25S ribosomal RNA [K01982]
- 131270938: large subunit 28S/25S ribosomal RNA [K01982]
- 131270939: large subunit 28S/25S ribosomal RNA [K01982]
- 131270940: large subunit 28S/25S ribosomal RNA [K01982]
- 131270941: large subunit 28S/25S ribosomal RNA [K01982]
- 131270947: large subunit 28S/25S ribosomal RNA [K01982]
- 131270948: large subunit 28S/25S ribosomal RNA [K01982]
- 131270949: large subunit 28S/25S ribosomal RNA [K01982]
- 131270953: large subunit 28S/25S ribosomal RNA [K01982]
- 131270954: large subunit 28S/25S ribosomal RNA [K01982]
- 131270955: large subunit 28S/25S ribosomal RNA [K01982]
- 131270960: large subunit 28S/25S ribosomal RNA [K01982]
- 131270961: large subunit 28S/25S ribosomal RNA [K01982]
- 131270962: large subunit 28S/25S ribosomal RNA [K01982]
- 131270966: large subunit 28S/25S ribosomal RNA [K01982]
- 131270967: large subunit 28S/25S ribosomal RNA [K01982]
- 131270968: large subunit 28S/25S ribosomal RNA [K01982]
- 131270983: large subunit 28S/25S ribosomal RNA [K01982]
- 131270984: large subunit 28S/25S ribosomal RNA [K01982]
- 131270985: large subunit 28S/25S ribosomal RNA [K01982]
- 131270986: large subunit 28S/25S ribosomal RNA [K01982]
- 131270987: large subunit 28S/25S ribosomal RNA [K01982]
- 131270988: large subunit 28S/25S ribosomal RNA [K01982]
- 131270989: large subunit 28S/25S ribosomal RNA [K01982]
- 131270990: large subunit 28S/25S ribosomal RNA [K01982]
- 131270991: large subunit 28S/25S ribosomal RNA [K01982]
- 131270993: large subunit 28S/25S ribosomal RNA [K01982]
- 131270994: large subunit 28S/25S ribosomal RNA [K01982]
- 131270995: large subunit 28S/25S ribosomal RNA [K01982]
- 131270999: large subunit 28S/25S ribosomal RNA [K01982]
- 131271000: large subunit 28S/25S ribosomal RNA [K01982]
- 131271001: large subunit 28S/25S ribosomal RNA [K01982]
- 131271002: large subunit 28S/25S ribosomal RNA [K01982]
- 131271007: large subunit 28S/25S ribosomal RNA [K01982]
- 131271008: large subunit 28S/25S ribosomal RNA [K01982]
- 131271009: large subunit 28S/25S ribosomal RNA [K01982]
- 131271015: large subunit 28S/25S ribosomal RNA [K01982]
- 131271016: large subunit 28S/25S ribosomal RNA [K01982]
- 131271017: large subunit 28S/25S ribosomal RNA [K01982]
- 131271018: large subunit 28S/25S ribosomal RNA [K01982]
- 131271022: large subunit 28S/25S ribosomal RNA [K01982]
- 131271024: large subunit 28S/25S ribosomal RNA [K01982]
- 131271026: large subunit 28S/25S ribosomal RNA [K01982]
- 131271028: large subunit 28S/25S ribosomal RNA [K01982]
- 131271029: large subunit 28S/25S ribosomal RNA [K01982]
- 131271032: large subunit 28S/25S ribosomal RNA [K01982]
- 131271033: large subunit 28S/25S ribosomal RNA [K01982]
- 131271038: large subunit 28S/25S ribosomal RNA [K01982]
- 131271039: large subunit 28S/25S ribosomal RNA [K01982]
- 131271040: large subunit 28S/25S ribosomal RNA [K01982]
- 131271045: large subunit 28S/25S ribosomal RNA [K01982]
- 131271046: large subunit 28S/25S ribosomal RNA [K01982]
- 131271049: large subunit 28S/25S ribosomal RNA [K01982]
- 131271052: large subunit 28S/25S ribosomal RNA [K01982]
- 131271062: large subunit 28S/25S ribosomal RNA [K01982]
- 131271063: large subunit 28S/25S ribosomal RNA [K01982]
- 131271064: large subunit 28S/25S ribosomal RNA [K01982]
- 131271065: large subunit 28S/25S ribosomal RNA [K01982]
- 131271066: large subunit 28S/25S ribosomal RNA [K01982]
- 131271067: large subunit 28S/25S ribosomal RNA [K01982]
- 131271069: large subunit 28S/25S ribosomal RNA [K01982]
- 131271070: large subunit 28S/25S ribosomal RNA [K01982]
- 131271071: large subunit 28S/25S ribosomal RNA [K01982]
- 131271073: large subunit 28S/25S ribosomal RNA [K01982]
- 131271078: large subunit 28S/25S ribosomal RNA [K01982]
- 131271079: large subunit 28S/25S ribosomal RNA [K01982]
- 131271085: large subunit 28S/25S ribosomal RNA [K01982]
- 131271086: large subunit 28S/25S ribosomal RNA [K01982]
- 131271087: large subunit 28S/25S ribosomal RNA [K01982]
- 131271091: large subunit 28S/25S ribosomal RNA [K01982]
- 131271092: large subunit 28S/25S ribosomal RNA [K01982]
- 131271093: large subunit 28S/25S ribosomal RNA [K01982]
- 131271097: large subunit 28S/25S ribosomal RNA [K01982]
- 131271098: large subunit 28S/25S ribosomal RNA [K01982]
- 131271100: large subunit 28S/25S ribosomal RNA [K01982]
- 131271101: large subunit 28S/25S ribosomal RNA [K01982]
- 131271105: large subunit 28S/25S ribosomal RNA [K01982]
- 131271106: large subunit 28S/25S ribosomal RNA [K01982]
- 131271107: large subunit 28S/25S ribosomal RNA [K01982]
- 131271111: large subunit 28S/25S ribosomal RNA [K01982]
- 131271113: large subunit 28S/25S ribosomal RNA [K01982]
- 131271114: large subunit 28S/25S ribosomal RNA [K01982]
- 131271116: large subunit 28S/25S ribosomal RNA [K01982]
- 131271294: large subunit 28S/25S ribosomal RNA [K01982]
- 131271295: large subunit 28S/25S ribosomal RNA [K01982]
- 131271296: large subunit 28S/25S ribosomal RNA [K01982]
- 131271312: large subunit 28S/25S ribosomal RNA [K01982]
- 131271315: large subunit 28S/25S ribosomal RNA [K01982]
- 131269931: 5.8S ribosomal RNA [K01986]
- 131269973: 5.8S ribosomal RNA [K01986]
- 131269979: 5.8S ribosomal RNA [K01986]
- 131269980: 5.8S ribosomal RNA [K01986]
- 131269993: 5.8S ribosomal RNA [K01986]
- 131270037: 5.8S ribosomal RNA [K01986]
- 131270039: 5.8S ribosomal RNA [K01986]
- 131270059: 5.8S ribosomal RNA [K01986]
- 131270075: 5.8S ribosomal RNA [K01986]
- 131270086: 5.8S ribosomal RNA [K01986]
- 131270093: 5.8S ribosomal RNA [K01986]
- 131270095: 5.8S ribosomal RNA [K01986]
- 131270135: 5.8S ribosomal RNA [K01986]
- 131270142: 5.8S ribosomal RNA [K01986]
- 131270159: 5.8S ribosomal RNA [K01986]
- 131270160: 5.8S ribosomal RNA [K01986]
- 131270168: 5.8S ribosomal RNA [K01986]
- 131270194: 5.8S ribosomal RNA [K01986]
- 131270215: 5.8S ribosomal RNA [K01986]
- 131270249: 5.8S ribosomal RNA [K01986]
- 131270259: 5.8S ribosomal RNA [K01986]
- 131270263: 5.8S ribosomal RNA [K01986]
- 131270324: 5.8S ribosomal RNA [K01986]
- 131270371: 5.8S ribosomal RNA [K01986]
- 131270390: 5.8S ribosomal RNA [K01986]
- 131270405: 5.8S ribosomal RNA [K01986]
- 131270417: 5.8S ribosomal RNA [K01986]
- 131270430: 5.8S ribosomal RNA [K01986]
- 131270514: 5.8S ribosomal RNA [K01986]
- 131270529: 5.8S ribosomal RNA [K01986]
- 131270530: 5.8S ribosomal RNA [K01986]
- 131270544: 5.8S ribosomal RNA [K01986]
- 131270558: 5.8S ribosomal RNA [K01986]
- 131270564: 5.8S ribosomal RNA [K01986]
- 131270628: 5.8S ribosomal RNA [K01986]
- 131270641: 5.8S ribosomal RNA [K01986]
- 131270719: 5.8S ribosomal RNA [K01986]
- 131270726: 5.8S ribosomal RNA [K01986]
- 131270752: 5.8S ribosomal RNA [K01986]
- 131270761: 5.8S ribosomal RNA [K01986]
- 131270778: 5.8S ribosomal RNA [K01986]
- 131270816: 5.8S ribosomal RNA [K01986]
- 131270817: 5.8S ribosomal RNA [K01986]
- 131270865: 5.8S ribosomal RNA [K01986]
- 131270874: 5.8S ribosomal RNA [K01986]
- 131270910: 5.8S ribosomal RNA [K01986]
- 131271031: 5.8S ribosomal RNA [K01986]
- 131271053: 5.8S ribosomal RNA [K01986]
- 131271089: 5.8S ribosomal RNA [K01986]
- 131271090: 5.8S ribosomal RNA [K01986]
- 131271103: 5.8S ribosomal RNA [K01986]
- mRpL1 (131258565): large subunit ribosomal protein L1 [K02863]
- mRpL10 (131263418): large subunit ribosomal protein L10 [K02864]
- RpL10Ab (131260228): large subunit ribosomal protein L10Ae [K02865]
- mRpL11 (131271675): large subunit ribosomal protein L11 [K02867]
- RpL11 (131264163): large subunit ribosomal protein L11e [K02868]
- RpL12 (131267139): large subunit ribosomal protein L12e [K02870]
- RpL13A (131266022): large subunit ribosomal protein L13Ae [K02872]
- RpL13 (131261124): large subunit ribosomal protein L13e [K02873]
- mRpL14 (131272283): large subunit ribosomal protein L14 [K02874]
- RpL14 (131266794): large subunit ribosomal protein L14e [K02875]
- mRpL15 (131271526): large subunit ribosomal protein L15 [K02876]
- RpL15 (131267603): large subunit ribosomal protein L15e [K02877]
- mRpL16 (131263121): large subunit ribosomal protein L16 [K02878]
- mRpL17 (131258418): large subunit ribosomal protein L17 [K02879]
- mRpL18 (131262555): large subunit ribosomal protein L18 [K02881]
- RpL18A (131271833): large subunit ribosomal protein L18Ae [K02882]
- RpL18 (131260386): large subunit ribosomal protein L18e [K02883]
- RpL19 (131261432): large subunit ribosomal protein L19e [K02885]
- mRpL20 (131258981): large subunit ribosomal protein L20 [K02887]
- mRpL21 (131258448): large subunit ribosomal protein L21 [K02888]
- RpL21 (131271602): large subunit ribosomal protein L21e [K02889]
- mRpL22 (131259395): large subunit ribosomal protein L22 [K02890]
- 131262918: large subunit ribosomal protein L22e [K02891]
- mRpL23 (131272124): large subunit ribosomal protein L23 [K02892]
- RpL23A (131266590): large subunit ribosomal protein L23Ae [K02893]
- RpL23 (131266031): large subunit ribosomal protein L23e [K02894]
- mRpL24 (131262177): large subunit ribosomal protein L24 [K02895]
- RpL24-like (131272142): probable ribosome biogenesis protein RLP24 [K02896]
- RpL26 (131260159): large subunit ribosomal protein L26e [K02898]
- mRpL27 (131260160): large subunit ribosomal protein L27 [K02899]
- RpL27A (131260382): large subunit ribosomal protein L27Ae [K02900]
- RpL27 (131259754): large subunit ribosomal protein L27e [K02901]
- mRpL28 (131262506): large subunit ribosomal protein L28 [K02902]
- RpL28 (131267743): large subunit ribosomal protein L28e [K02903]
- RpL29 (131267809): large subunit ribosomal protein L29e [K02905]
- mRpL3 (131269624): large subunit ribosomal protein L3 [K02906]
- mRpL30 (131260688): large subunit ribosomal protein L30 [K02907]
- RpL30 (131271442): large subunit ribosomal protein L30e [K02908]
- RpL31 (131260477): large subunit ribosomal protein L31e [K02910]
- mRpL32 (131268967): large subunit ribosomal protein L32 [K02911]
- RpL32 (131260254): large subunit ribosomal protein L32e [K02912]
- mRpL33 (131259470): large subunit ribosomal protein L33 [K02913]
- mRpL34 (131270073): large subunit ribosomal protein L34 [K02914]
- 131266912: large subunit ribosomal protein L34e [K02915]
- mRpL35 (131259330): large subunit ribosomal protein L35 [K02916]
- RpL35A (131271520): large subunit ribosomal protein L35Ae [K02917]
- RpL35 (131271512): large subunit ribosomal protein L35e [K02918]
- mRpL36 (131265395): large subunit ribosomal protein L36 [K02919]
- RpL36 (131269801): large subunit ribosomal protein L36e [K02920]
- RpL37A (131262211): large subunit ribosomal protein L37Ae [K02921]
- 131272126: large ribosomal subunit protein eL37A-like [K02922]
- RpL38 (131263098): large subunit ribosomal protein L38e [K02923]
- RpL39 (131271835): large subunit ribosomal protein L39e [K02924]
- RpL3 (131271527): large subunit ribosomal protein L3e [K02925]
- RpL40 (131267747): ubiquitin-large subunit ribosomal protein L40e [K02927]
- RpL36A (131272089): large subunit ribosomal protein L44e [K02929]
- RpL4 (131260379): large subunit ribosomal protein L4e [K02930]
- RpL6 (131260788): large subunit ribosomal protein L6e [K02934]
- mRpL12 (131271487): large subunit ribosomal protein L7/L12 [K02935]
- RpL7A (131263280): large subunit ribosomal protein L7Ae [K02936]
- RpL7 (131266930): large ribosomal subunit protein uL30 isoform X1 [K02937]
- RpL8 (131266898): large subunit ribosomal protein L8e [K02938]
- RpL9 (131262163): large subunit ribosomal protein L9e [K02940]
- RpLP0 (131271879): large subunit ribosomal protein LP0 [K02941]
- RpLP1 (131265495): large subunit ribosomal protein LP1 [K02942]
- RpLP2 (131271211): large subunit ribosomal protein LP2 [K02943]
- mRpS11 (131271838): small subunit ribosomal protein S11 [K02948]
- RpS11 (131261998): small subunit ribosomal protein S11e [K02949]
- 131260749: small subunit ribosomal protein S12 [K02950]
- RpS12 (131271562): small subunit ribosomal protein S12e [K02951]
- RpS13 (131267727): small subunit ribosomal protein S13e [K02953]
- mRpS14 (131263913): small subunit ribosomal protein S14 [K02954]
- bonsai (131265510): small subunit ribosomal protein S15 [K02956]
- RpS15 (131259705): small subunit ribosomal protein S15e [K02958]
- mRpS16 (131266826): small subunit ribosomal protein S16 [K02959]
- RpS16 (131259753): small subunit ribosomal protein S16e [K02960]
- mRpS17 (131264335): small subunit ribosomal protein S17 [K02961]
- RpS17 (131262693): small subunit ribosomal protein S17e [K02962]
- RpS18 (131271245): small subunit ribosomal protein S18e [K02964]
- RpS19a (131271344): small subunit ribosomal protein S19e [K02966]
- mRpS2 (131272307): small subunit ribosomal protein S2 [K02967]
- RpS20 (131269742): small subunit ribosomal protein S20e [K02969]
- mRpS21 (131266762): small subunit ribosomal protein S21 [K02970]
- RpS21 (131263063): small subunit ribosomal protein S21e [K02971]
- 131261458: small ribosomal subunit protein uS12 [K02973]
- RpS24 (131263887): small subunit ribosomal protein S24e [K02974]
- RpS26 (131271569): small subunit ribosomal protein S26e [K02976]
- RpS27A (131267121): ubiquitin-small subunit ribosomal protein S27Ae [K02977]
- RpS27 (131262069): small subunit ribosomal protein S27e [K02978]
- RpS28b (131272735): small subunit ribosomal protein S28e [K02979]
- RpS29 (131272871): small subunit ribosomal protein S29e [K02980]
- RpS2 (131260545): small subunit ribosomal protein S2e [K02981]
- RpS30 (131269603): small subunit ribosomal protein S30e [K02983]
- RpS3A (131261318): small subunit ribosomal protein S3Ae [K02984]
- RpS3 (131260877): small subunit ribosomal protein S3e [K02985]
- RpS4 (131266521): small subunit ribosomal protein S4e [K02987]
- mRpS5 (131272031): small subunit ribosomal protein S5 [K02988]
- 131266173: small subunit ribosomal protein S5e [K02989]
- mRpS6 (131258673): small subunit ribosomal protein S6 [K02990]
- RpS6 (131269350): small subunit ribosomal protein S6e [K02991]
- mRpS7 (131266077): small subunit ribosomal protein S7 [K02992]
- RpS7 (131260687): small subunit ribosomal protein S7e [K02993]
- RpS8 (131261142): small subunit ribosomal protein S8e [K02995]
- mRpS9 (131266708): small subunit ribosomal protein S9 [K02996]
- RpS9 (131267392): small subunit ribosomal protein S9e [K02997]
- sta (131261447): small subunit ribosomal protein SAe [K02998]
- Rack1 (131266413): guanine nucleotide-binding protein subunit beta-2-like 1 protein [K14753]
- 131266329: peptidyl-tRNA hydrolase ICT1 (large subunit ribosomal protein L58) [K15033; EC 3.1.1.29]
- 131263901: aurora kinase A-interacting protein (small subunit ribosomal protein S38) [K16830]
- mRpS22 (131261970): small subunit ribosomal protein S22 [K17401]
- mRpS23 (131271485): small subunit ribosomal protein S23 [K17402]
- mRpS24 (131258707): small subunit ribosomal protein S24 [K17403]
- mRpS25 (131271787): small subunit ribosomal protein S25 [K17404]
- mRpS26 (131271664): small subunit ribosomal protein S26 [K17405]
- 131271817: small subunit ribosomal protein S27 [K17406]
- mRpS28 (131261846): small subunit ribosomal protein S28 [K17407]
- mRpS29 (131268956): small ribosomal subunit protein mS29 [K17408]
- mRpS30 (131272485): small subunit ribosomal protein S30 [K17409]
- mRpS31 (131259695): small subunit ribosomal protein S31 [K17410]
- mRpS33 (131259180): small subunit ribosomal protein S33 [K17411]
- mRpS34 (131266496): small subunit ribosomal protein S34 [K17412]
- mRpS35 (131266946): small subunit ribosomal protein S35 [K17413]
- 131260852: small subunit ribosomal protein S36 [K17414]
- mRpL37 (131272750): large subunit ribosomal protein L37 [K17418]
- mRpL38 (131268953): large subunit ribosomal protein L38 [K17419]
- mRpL39 (131259641): large subunit ribosomal protein L39 [K17420]
- mRpL41 (131259295): large subunit ribosomal protein L41 [K17422]
- mRpL42 (131263608): large subunit ribosomal protein L42 [K17423]
- mRpL43 (131258593): large subunit ribosomal protein L43 [K17424]
- mRpL44 (131260899): large subunit ribosomal protein L44 [K17425; EC 3.1.26.-]
- mRpL46 (131263670): large subunit ribosomal protein L46 [K17427]
- mRpL47 (131271628): large subunit ribosomal protein L47 [K17428]
- mRpL48 (131267551): large subunit ribosomal protein L48 [K17429]
- mRpL49 (131271564): large subunit ribosomal protein L49 [K17430]
- mRpL50 (131262135): large subunit ribosomal protein L50 [K17431]
- mRpL51 (131258672): large subunit ribosomal protein L51 [K17432]
- mRpL52 (131262968): large subunit ribosomal protein L52 [K17433]
- mRpL54 (131262031): large subunit ribosomal protein L54 [K17435]
- mRpL55 (131259165): large subunit ribosomal protein L55 [K17436]
- 131267526: pentatricopeptide repeat domain-containing protein 3 (small subunit ribosomal protein S39) [K17659]

This pathway is Ribosome - Anopheles coustani.
KEGG pathway acos03010
Class: Genetic Information Processing > Translation
